# Thiamine metabolism - Burkholderia ubonensis
KEGG pathway bub00730
Organism: Burkholderia ubonensis (Prokaryotes > Bacteria > Betaproteobacteria > Burkholderia)
The steps and any description are KEGG's general ones. This genome's genes are matched to them by orthology.
Class: Metabolism > Metabolism of cofactors and vitamins

Thiamine biosynthesis, prokaryotes, AIR (+ DXP/glycine) => TMP/TPP (module M00895, partly present)
1) Sulfur-carrier protein => Adenylyl-[sulfur-carrier protein]. Reaction R07459. No gene is listed for this step.
2) Adenylyl-[sulfur-carrier protein] => Thiocarboxy-[sulfur-carrier protein]. Reaction R07461. No gene is listed for this step.
3) New starting compound: Glycine => Iminoglycine. Glycine + Oxygen <=> Iminoglycine + Hydrogen peroxide (R07463, EC 1.4.3.19). Catalysed by glycine oxidase: BW23_1342, BW23_1524.
4) 1-Deoxy-D-xylulose 5-phosphate + Iminoglycine + Thiocarboxy-[sulfur-carrier protein] => 2-[(2R,5Z)-2-Carboxy-4-methylthiazol-5(2H)-ylidene]ethyl phosphate. 1-Deoxy-D-xylulose 5-phosphate + Iminoglycine + Thiocarboxy-[sulfur-carrier protein] <=> 2-[(2R,5Z)-2-Carboxy-4-methylthiazol-5(2H)-ylidene]ethyl phosphate + Sulfur-carrier protein + 2 H2O (R10247, EC 2.8.1.10). Catalysed by thiazole synthase: BW23_1340.
5) 2-[(2R,5Z)-2-Carboxy-4-methylthiazol-5(2H)-ylidene]ethyl phosphate => 2-(2-Carboxy-4-methylthiazol-5-yl)ethyl phosphate. Reaction R09977. No gene is listed for this step.
6) New starting compound: Aminoimidazole ribotide => 4-Amino-2-methyl-5-(phosphooxymethyl)pyrimidine. Aminoimidazole ribotide + S-Adenosyl-L-methionine <=> 4-Amino-2-methyl-5-(phosphooxymethyl)pyrimidine + 5'-Deoxyadenosine + L-Methionine + Formate + CO (R03472, EC 4.1.99.17). Catalysed by phosphomethylpyrimidine synthase: thiC (BW23_512).
7) 4-Amino-2-methyl-5-(phosphooxymethyl)pyrimidine => 4-Amino-5-hydroxymethyl-2-methylpyrimidine diphosphate. ATP + 4-Amino-2-methyl-5-(phosphooxymethyl)pyrimidine <=> ADP + 4-Amino-5-hydroxymethyl-2-methylpyrimidine diphosphate (R04509, EC 2.7.4.7). Catalysed by hydroxymethylpyrimidine/phosphomethylpyrimidine kinase: thiD (BW23_2957), BW23_879.
8) 4-Amino-5-hydroxymethyl-2-methylpyrimidine diphosphate + 2-(2-Carboxy-4-methylthiazol-5-yl)ethyl phosphate => Thiamin monophosphate. 4-Amino-5-hydroxymethyl-2-methylpyrimidine diphosphate + 2-(2-Carboxy-4-methylthiazol-5-yl)ethyl phosphate <=> Thiamin monophosphate + Diphosphate + CO2 (R10712, EC 2.5.1.3). Catalysed by thiamine-phosphate pyrophosphorylase: BW23_1339.
9) Thiamin monophosphate => Thiamin diphosphate. ATP + Thiamin monophosphate <=> ADP + Thiamin diphosphate (R00617, EC 2.7.4.16). Catalysed by thiamine-monophosphate kinase: thiL (BW23_1108).

Thiamine salvage pathway, HMP/HET => TMP (module M00899, partly present)
1) 5-(2-Hydroxyethyl)-4-methylthiazole => 4-Methyl-5-(2-phosphooxyethyl)thiazole. Reaction R04448. No gene is listed for this step.
2) New starting compound: 4-Amino-5-hydroxymethyl-2-methylpyrimidine => 4-Amino-2-methyl-5-(phosphooxymethyl)pyrimidine. ATP + 4-Amino-5-hydroxymethyl-2-methylpyrimidine <=> ADP + 4-Amino-2-methyl-5-(phosphooxymethyl)pyrimidine (R03471, EC 2.7.1.49). Catalysed by hydroxymethylpyrimidine/phosphomethylpyrimidine kinase: thiD, BW23_879.
3) 4-Amino-2-methyl-5-(phosphooxymethyl)pyrimidine => 4-Amino-5-hydroxymethyl-2-methylpyrimidine diphosphate. Reaction R04509 (thiD, BW23_879), as in step 7 of module M00895.
4) 4-Amino-5-hydroxymethyl-2-methylpyrimidine diphosphate + 4-Methyl-5-(2-phosphooxyethyl)thiazole => Thiamin monophosphate. 4-Amino-5-hydroxymethyl-2-methylpyrimidine diphosphate + 4-Methyl-5-(2-phosphooxyethyl)thiazole <=> Diphosphate + Thiamin monophosphate (R03223, EC 2.5.1.3). Catalysed by thiamine-phosphate pyrophosphorylase: BW23_1339.

Further reactions
Thiamin monophosphate => Thiamine. Thiamin monophosphate + H2O <=> Thiamine + Orthophosphate (R02135, EC 3.1.3.100). Catalysed by ribosome biogenesis GTPase / thiamine phosphate phosphatase: rsgA (BW23_657).
Thiamin diphosphate => Thiamin monophosphate. Thiamin diphosphate + H2O <=> Thiamin monophosphate + Orthophosphate (R00615, EC 3.6.1.-). Catalysed by ribosome biogenesis GTPase / thiamine phosphate phosphatase: rsgA.
Thiamin diphosphate => Thiamin triphosphate. Thiamin diphosphate + ADP <=> Thiamin triphosphate + AMP (R11319, EC 2.7.4.3). Catalysed by adenylate kinase: adk (BW23_2338).
D-Glyceraldehyde 3-phosphate + Pyruvate => 1-Deoxy-D-xylulose 5-phosphate. Pyruvate + D-Glyceraldehyde 3-phosphate <=> 1-Deoxy-D-xylulose 5-phosphate + CO2 (R05636, EC 2.2.1.7). Catalysed by 1-deoxy-D-xylulose-5-phosphate synthase: dxs (BW23_4646).
[Enzyme]-cysteine + L-Cysteine => [Enzyme]-S-sulfanylcysteine. [Enzyme]-cysteine + L-Cysteine <=> [Enzyme]-S-sulfanylcysteine + L-Alanine (R07460, EC 2.8.1.7). Catalysed by cysteine desulfurase: iscS (BW23_2790), BW23_5431.

Compounds on the reference map, across all species
NAD+; Pyridoxal phosphate; Pyruvate; Glycine; Thiamin diphosphate; L-Tyrosine; L-Cysteine; D-Glyceraldehyde 3-phosphate; Thiamine; Thiamin monophosphate; 4-Amino-5-hydroxymethyl-2-methylpyrimidine; Thiamine acetic acid; Thiamin triphosphate; Aminoimidazole ribotide; 5-(2-Hydroxyethyl)-4-methylthiazole; 4-Methyl-5-(2-phosphooxyethyl)thiazole; 4-Amino-2-methyl-5-(phosphooxymethyl)pyrimidine; 4-Amino-5-hydroxymethyl-2-methylpyrimidine diphosphate; Thiamine aldehyde; 1-Deoxy-D-xylulose 5-phosphate; Iminoglycine; Sulfur-carrier protein; [Enzyme]-cysteine; [Enzyme]-S-sulfanylcysteine; Adenylyl-[sulfur-carrier protein]; Thiocarboxy-[sulfur-carrier protein]; N-Formyl-4-amino-5-aminomethyl-2-methylpyrimidine; 2-[(2R,5Z)-2-Carboxy-4-methylthiazol-5(2H)-ylidene]ethyl phosphate; 2-(2-Carboxy-4-methylthiazol-5-yl)ethyl phosphate; 4-Amino-5-aminomethyl-2-methylpyrimidine; ADP-5-ethyl-4-methylthiazole-2-carboxylate

Related pathways
Glycolysis / Gluconeogenesis; Purine metabolism; Glycine, serine and threonine metabolism; Cysteine and methionine metabolism; Phenylalanine, tyrosine and tryptophan biosynthesis; Vitamin B6 metabolism
